Organism: Digitaria exilis
Source: MapMan bin assignment (PLAZA 5.0)

Genes assigned to this bin (2):
- Dexi7A01G0014500
- Dexi7B01G0015380

MapMan bin: Protein biosynthesis > ribosome biogenesis > small ribosomal subunit (SSU) > SSU processome > pre-40S ribosomal subunit nuclear assembly > UtpA module > assembly factor (UTP10)
Identifier: 17.1.3.2.1.2.2
Parent bin: Protein biosynthesis > ribosome biogenesis > small ribosomal subunit (SSU) > SSU processome > pre-40S ribosomal subunit nuclear assembly > UtpA module
